Organism: Physcomitrium patens
Source: MapMan bin assignment (PLAZA 5.0)

Small subunit (1):
LOC112278847

Large subunit (2):
- Pp3c2_15930
- Pp3c2_15931

MapMan bin: RNA biosynthesis > RNA polymerase III-dependent transcription > TFIIIf transcription factor heterodimer
Identifier: 15.4.6
Parent bin: RNA biosynthesis > RNA polymerase III-dependent transcription
Child terms with annotated genes: RNA biosynthesis > RNA polymerase III-dependent transcription > TFIIIf transcription factor heterodimer > small subunit (1); RNA biosynthesis > RNA polymerase III-dependent transcription > TFIIIf transcription factor heterodimer > large subunit (2)
